Organism: Ictidomys tridecemlineatus
Source: Rat Genome Database Pathway Ontology annotations
Evidence codes: ISO sequence orthology

Genes annotated directly: ISO from SMPDB (33):
Slc12a6, Scnn1a, Slc12a1, Slc7a9, Slc7a5, Slc7a8, Slc3a1, Atp1a3, Atp1b3, Atp1b1, Atp1b2, Slc14a2, Scnn1d, Atp1b4, Aqp1, Slc12a3, Slc38a4, Nr3c2, Slc22a6, Slc6a20, Fxyd2, Aqp3, LOC101966280, Scnn1b, Slc22a2,
Scnn1g, Slc1a1, Slc3a2, Aqp2, Slc7a6, Atp1a1, Slc7a7, LOC101966570

Pathway: cystinuria pathway
An autosomal condition resulting from impaired epithelial transport of cystine and dibasic amino acids in the proximal renal tubule. It is further classified based on differences in the genetic basis of the disorder.
Identifier: PW:0002214
Synonyms: cystinuria disease pathway
Parent terms: is a inborn error of renal tubular transport pathway
